LPS O-antigen biosynthesis in Colwellia psychrerythraea 34H

Class: Bacterial outer membrane biogenesis. Proteins placed by automatic annotation (unreviewed entries).

Member: UDP-N-acetylglucosamine--undecaprenyl-phosphate N-acetylglucosaminephosphotransferase (EC 2.7.8.33). Genes: wecA (CPS_2091, Q483E9)
  di-trans,octa-cis-undecaprenyl phosphate + UDP-N-acetyl-alpha-D-glucosamine = N-acetyl-alpha-D-glucosaminyl-di-trans,octa-cis-undecaprenyl diphosphate + UMP [RHEA:28090]
